A KEGG organism pathway
Organism: Glaciimonas sp. PAMC28666 (Prokaryotes > Bacteria > Betaproteobacteria > Glaciimonas)
Genes are placed on KEGG's reference pathway by orthology. The organism may not use every step.

[Reaction sequence 1]
Step 1: Phosphoenolpyruvate + D-Erythrose 4-phosphate => 2-Dehydro-3-deoxy-D-arabino-heptonate 7-phosphate. Phosphoenolpyruvate + D-Erythrose 4-phosphate + H2O <=> 2-Dehydro-3-deoxy-D-arabino-heptonate 7-phosphate + Orthophosphate (R01826, EC 2.5.1.54). Catalysed by 3-deoxy-7-phosphoheptulonate synthase: aroG (JQN73_14760).
Step 2: 2-Dehydro-3-deoxy-D-arabino-heptonate 7-phosphate => 3-Dehydroquinate. 2-Dehydro-3-deoxy-D-arabino-heptonate 7-phosphate <=> 3-Dehydroquinate + Orthophosphate (R03083, EC 4.2.3.4). Catalysed by shikimate kinase / 3-dehydroquinate synthase: aroB (JQN73_10180).
Step 3: 3-Dehydroquinate <=> 3-Dehydroshikimate. 3-Dehydroquinate <=> 3-Dehydroshikimate + H2O (R03084, EC 4.2.1.10). Catalysed by 3-dehydroquinate dehydratase II: aroQ (JQN73_12220), aroQ (JQN73_20780).
Step 4: 3-Dehydroshikimate <=> Shikimate. Shikimate + NADP+ <=> 3-Dehydroshikimate + NADPH + H+ (R02413, EC 1.1.1.25). Catalysed by shikimate dehydrogenase: aroE (JQN73_12260).
Step 5: Shikimate => Shikimate 3-phosphate. ATP + Shikimate <=> ADP + Shikimate 3-phosphate (R02412, EC 2.7.1.71). Catalysed by shikimate kinase / 3-dehydroquinate synthase: aroB.
Step 6: Shikimate 3-phosphate <=> 5-O-(1-Carboxyvinyl)-3-phosphoshikimate. Phosphoenolpyruvate + Shikimate 3-phosphate <=> Orthophosphate + 5-O-(1-Carboxyvinyl)-3-phosphoshikimate (R03460, EC 2.5.1.19). Catalysed by 3-phosphoshikimate 1-carboxyvinyltransferase: aroA (JQN73_05490).
Step 7: 5-O-(1-Carboxyvinyl)-3-phosphoshikimate => Chorismate. 5-O-(1-Carboxyvinyl)-3-phosphoshikimate <=> Chorismate + Orthophosphate (R01714, EC 4.2.3.5). Catalysed by chorismate synthase: aroC (JQN73_03585).

[Reaction sequence 2]
Step 1: Chorismate => Anthranilate. Chorismate + Ammonia <=> Anthranilate + Pyruvate + H2O (R00985, EC 4.1.3.27). Catalysed by anthranilate synthase component I: JQN73_11810; anthranilate synthase component II: JQN73_11520. Alternatively: Chorismate + L-Glutamine <=> Anthranilate + Pyruvate + L-Glutamate (R00986, EC 4.1.3.27). Catalysed by anthranilate synthase component I: JQN73_11810; anthranilate synthase component II: JQN73_11520.
Step 2: Anthranilate <=> N-(5-Phospho-D-ribosyl)anthranilate. N-(5-Phospho-D-ribosyl)anthranilate + Diphosphate <=> Anthranilate + 5-Phospho-alpha-D-ribose 1-diphosphate (R01073, EC 2.4.2.18). Catalysed by anthranilate phosphoribosyltransferase: trpD (JQN73_11515).
Step 3: N-(5-Phospho-D-ribosyl)anthranilate <=> 1-(2-Carboxyphenylamino)-1-deoxy-D-ribulose 5-phosphate (R03509, EC 5.3.1.24). Catalysed by phosphoribosylanthranilate isomerase: JQN73_21255.
Step 4: 1-(2-Carboxyphenylamino)-1-deoxy-D-ribulose 5-phosphate <=> Indoleglycerol phosphate. 1-(2-Carboxyphenylamino)-1-deoxy-D-ribulose 5-phosphate <=> Indoleglycerol phosphate + CO2 + H2O (R03508, EC 4.1.1.48). Catalysed by indole-3-glycerol phosphate synthase: trpC (JQN73_11510).
Step 5: Indoleglycerol phosphate <=> L-Tryptophan. L-Serine + Indoleglycerol phosphate <=> L-Tryptophan + D-Glyceraldehyde 3-phosphate + H2O (R02722, EC 4.2.1.20). Catalysed by tryptophan synthase alpha chain: JQN73_21245; tryptophan synthase beta chain: trpB (JQN73_21250).

[Reaction sequence 3]
Step 1: Chorismate <=> Prephenate (R01715, EC 5.4.99.5). Catalysed by chorismate mutase: JQN73_08930; chorismate mutase: aroQ (JQN73_20535); chorismate mutase / prephenate dehydratase: pheA (JQN73_05505).
Step 2: Prephenate => Phenylpyruvate. Prephenate <=> Phenylpyruvate + H2O + CO2 (R01373, EC 4.2.1.51, 4.2.1.91). Catalysed by cyclohexadienyl dehydratase: JQN73_08490; chorismate mutase / prephenate dehydratase: pheA.
Step 3: Phenylpyruvate <=> L-Phenylalanine. L-Phenylalanine + 2-Oxoglutarate <=> Phenylpyruvate + L-Glutamate (R00694, EC 2.6.1.57, 2.6.1.9). Catalysed by histidinol-phosphate aminotransferase: JQN73_05500, JQN73_09170; aromatic-amino-acid transaminase: JQN73_17025.

[Reaction sequence 4]
Step 1: Chorismate <=> Prephenate. Reaction R01715 (JQN73_08930, aroQ, pheA), as in step 1 of reaction sequence 3.
Step 2: Prephenate <=> 3-(4-Hydroxyphenyl)pyruvate. Prephenate + NAD+ <=> 3-(4-Hydroxyphenyl)pyruvate + CO2 + NADH + H+ (R01728, EC 1.3.1.12). Catalysed by prephenate dehydrogenase: JQN73_05495.
Step 3: 3-(4-Hydroxyphenyl)pyruvate <=> L-Tyrosine. L-Tyrosine + 2-Oxoglutarate <=> 3-(4-Hydroxyphenyl)pyruvate + L-Glutamate (R00734, EC 2.6.1.57, 2.6.1.9). Catalysed by histidinol-phosphate aminotransferase: JQN73_05500, JQN73_09170; aromatic-amino-acid transaminase: JQN73_17025.

[Further reactions]
  Prephenate => L-Arogenate. Oxaloacetate + L-Arogenate <=> L-Aspartate + Prephenate (R01731, EC 2.6.1.57). Catalysed by aromatic-amino-acid transaminase: JQN73_17025.
  L-Arogenate => L-Phenylalanine. L-Arogenate <=> L-Phenylalanine + H2O + CO2 (R00691, EC 4.2.1.51, 4.2.1.91). Catalysed by cyclohexadienyl dehydratase: JQN73_08490; chorismate mutase / prephenate dehydratase: pheA.
  Indoleglycerol phosphate <=> Indole. Indoleglycerol phosphate <=> Indole + D-Glyceraldehyde 3-phosphate (R02340, EC 4.2.1.20). Catalysed by tryptophan synthase alpha chain: JQN73_21245; tryptophan synthase beta chain: trpB.
  Indole => L-Tryptophan. L-Serine + Indole <=> L-Tryptophan + H2O (R00674, EC 4.2.1.20). Catalysed by tryptophan synthase alpha chain: JQN73_21245; tryptophan synthase beta chain: trpB.
  L-Phenylalanine => L-Tyrosine. Tetrahydrobiopterin + L-Phenylalanine + Oxygen <=> Dihydrobiopterin + L-Tyrosine + H2O (R01795, EC 1.14.16.1). Catalysed by phenylalanine-4-hydroxylase: JQN73_06980.

This pathway is Phenylalanine, tyrosine and tryptophan biosynthesis - Glaciimonas sp. PAMC28666.
KEGG pathway glc00400
Class: Metabolism > Amino acid metabolism

[Modules complete in this genome]
  Shikimate pathway, phosphoenolpyruvate + erythrose-4P => chorismate (M00022)
  Tryptophan biosynthesis, chorismate => tryptophan (M00023)
  Phenylalanine biosynthesis, chorismate => phenylpyruvate => phenylalanine (M00024)
  Tyrosine biosynthesis, chorismate => HPP => tyrosine (M00025)
